Pathway: RNA degradation - Actinomyces howellii
KEGG pathway ahw03018
Organism: Actinomyces howellii (Prokaryotes > Bacteria > Actinomycetota > Actinomyces)
Genes are placed on KEGG's reference pathway by orthology. The organism may not use every step.
Class: Genetic Information Processing > Folding, sorting and degradation

[Genes]
  rng (NCTC11636_00116): Ribonuclease G [K08300; EC 3.1.26.12]
  eno (NCTC11636_02174): Enolase [K01689; EC 4.2.1.11]
  pnp (NCTC11636_00754): Polyribonucleotide nucleotidyltransferase [K00962; EC 2.7.7.8]
  cshA_1 (NCTC11636_00290): DEAD-box ATP-dependent RNA helicase CshA [K05592; EC 5.6.2.7]
  recQ (NCTC11636_00715): ATP-dependent DNA helicase recQ [K03654; EC 5.6.2.4]
  rho (NCTC11636_02495): Transcription termination factor Rho [K03628]
  NCTC11636_00048: Putative ribonuclease J Rv2752c [K12574; EC 3.1.-.-]
  pfkA (NCTC11636_02519): 6-phosphofructokinase [K00850; EC 2.7.1.11]
  dnaK_2 (NCTC11636_02019): Heat shock protein 70 [K04043]
  groL1 (NCTC11636_02065): chaperonin GroEL [K04077; EC 5.6.1.7]
  ppk (NCTC11636_01284): Polyphosphate kinase [K00937; EC 2.7.4.1]
  cca (NCTC11636_01726): CCA-adding enzyme [K00974; EC 2.7.7.72, 3.1.3.-, 3.1.4.-]
